Enterococcus faecium BIOPOP-3 WT

Carbohydrate-active enzymes of this genome, by CAZy family (locus or protein name [GenBank protein]).
Taxonomy ID: 1352
Lineage: cellular organisms; Bacteria; Bacillati; Bacillota; Bacilli; Lactobacillales; Enterococcaceae; Enterococcus
Glycoside Hydrolases (GH) in 46 proteins; GlycosylTransferases (GT) in 24 proteins; Polysaccharide Lyases (PL) in 1 proteins; Carbohydrate Esterases (CE) in 3 proteins; Auxiliary Activitys (AA) in 2 proteins; Carbohydrate-Binding Modules (CBM) in 10 proteins

GH1
  HC354_09585 [QIT61618.1]
  HC354_04485 [QIT60668.1]
  HC354_05630 (AscB) [QIT60879.1]
  HC354_02990 [QIT60400.1]
  HC354_02085 (LacG) [QIT60240.1]
  HC354_04435 [QIT60659.1]
  HC354_11525 [QIT61957.1]
GH2
  HC354_07065 [QIT61145.1]
GH3
  HC354_04475 [QIT60666.1]
GH4
  HC354_05625 [QIT60878.1]
  HC354_06685 [QIT61075.1]
GH13
  HC354_03625 (TreC) [QIT60515.1]
  HC354_07890 [QIT61303.1]
  HC354_02895 [QIT60388.1]
  HC354_03205 [QIT60440.1]
GH18+CBM5
  HC354_05015 [QIT60770.1]
  HC354_10135 [QIT61702.1]
GH23
  HC354_09475 [QIT61598.1]
GH28
  HC354_00265 [QIT59934.1]
  HC354_00235 [QIT59930.1]
GH32
  HC354_02885 [QIT60386.1]
GH35
  HC354_12675 [QIT62173.1]
GH36
  HC354_07060 [QIT62253.1]
GH38
  HC354_00355 [QIT59951.1]
GH43
  HC354_11790 [QIT62007.1]
GH43+CBM91
  HC354_01120 [QIT60070.1]
  HC354_00245 [QIT59931.1]
GH51
  HC354_11795 [QIT62008.1]
  HC354_11820 [QIT62013.1]
GH65
  HC354_03435 [QIT60478.1]
GH73
  HC354_13285 [QIT62351.1]
  HC354_01055 [QIT62218.1]
  HC354_08985 [QIT61504.1]
  HC354_03585 [QIT60507.1]
GH73+CBM50
  HC354_08390 [QIT61395.1]
GH73+CBM50+CBM50+CBM50+CBM50+CBM50+CBM50
  HC354_00475 [QIT59974.1]
GH78
  HC354_08020 [QIT61326.1]
GH88
  HC354_12670 [QIT62172.1]
GH92
  HC354_00370 [QIT59954.1]
GH105
  HC354_02505 [QIT60320.1]
  HC354_00270 [QIT59935.1]
GH125
  HC354_00360 [QIT59952.1]
GH170
  HC354_04585 [QIT60687.1]
  HC354_08460 [QIT61409.1]
GHnc
  HC354_12305 [QIT62102.1]
GT2
  HC354_10280 [QIT61730.1]
  HC354_10300 [QIT61734.1]
  HC354_02660 [QIT60347.1]
  HC354_10360 [QIT61746.1]
  HC354_10370 [QIT61748.1]
  HC354_04160 [QIT60607.1]
  HC354_13485 [QIT62383.1]
  HC354_07920 [QIT61309.1]
  HC354_05785 [QIT60908.1]
GT2+GT2
  HC354_10310 [QIT61736.1]
GT4
  HC354_05775 [QIT60907.1]
  HC354_10055 [QIT61687.1]
  HC354_05755 [QIT60903.1]
  HC354_10060 [QIT61688.1]
GT8
  HC354_07495 [QIT61227.1]
  HC354_07500 [QIT61228.1]
GT28
  HC354_10535 (MurG) [QIT61778.1]
GT51
  HC354_05565 [QIT60869.1]
  HC354_00340 [QIT59948.1]
  HC354_08345 [QIT61386.1]
GT119
  HC354_08775 [QIT61463.1]
  HC354_07655 [QIT61258.1]
  HC354_04185 [QIT60612.1]
GTnc
  HC354_10365 [QIT61747.1]
PL8
  HC354_12610 [QIT62161.1]
CE4
  HC354_05170 [QIT60801.1]
CE8
  HC354_00255 (fragment) [QIT59933.1]
CE9
  HC354_09045 (NagA) [QIT61515.1]
AA10
  HC354_11345 [QIT61922.1]
  HC354_10130 [QIT62273.1]
CBM34+GH13
  HC354_07745 [QIT61274.1]
CBM50
  HC354_08640 [QIT61442.1]
  HC354_09375 [QIT61579.1]
  HC354_03865 [QIT60557.1]